Galactose metabolism - Comamonas sediminis
KEGG pathway csen00052
Organism: Comamonas sediminis (Prokaryotes > Bacteria > Betaproteobacteria > Comamonas)
Genes are placed on KEGG's reference pathway by orthology. The organism may not use every step.
Class: Metabolism > Carbohydrate metabolism

[Galactonate degradation, De Ley-Doudoroff pathway, galactonate => glycerate-3P (module M00552, complete in this genome)]
1) D-Galactonate => 2-Dehydro-3-deoxy-D-galactonate. D-Galactonate <=> 2-Dehydro-3-deoxy-D-galactonate + H2O (R03033, EC 4.2.1.6). Catalysed by galactonate dehydratase: dgoD (ACQYWY_04935).
2) 2-Dehydro-3-deoxy-D-galactonate => 2-Dehydro-3-deoxy-6-phospho-D-galactonate. ATP + 2-Dehydro-3-deoxy-D-galactonate <=> ADP + 2-Dehydro-3-deoxy-6-phospho-D-galactonate (R03387, EC 2.7.1.58). Catalysed by 2-dehydro-3-deoxygalactonokinase: ACQYWY_18255.
3) 2-Dehydro-3-deoxy-6-phospho-D-galactonate => D-Glyceraldehyde 3-phosphate. 2-Dehydro-3-deoxy-6-phospho-D-galactonate <=> Pyruvate + D-Glyceraldehyde 3-phosphate (R01064, EC 4.1.2.21). Catalysed by 2-dehydro-3-deoxyphosphogalactonate aldolase: ACQYWY_18250.
4) D-Glyceraldehyde 3-phosphate => 3-Phospho-D-glyceroyl phosphate. D-Glyceraldehyde 3-phosphate + Orthophosphate + NAD+ <=> 3-Phospho-D-glyceroyl phosphate + NADH + H+ (R01061, EC 1.2.1.12). Catalysed by glyceraldehyde 3-phosphate dehydrogenase (phosphorylating): gap (ACQYWY_16310).
5) 3-Phospho-D-glyceroyl phosphate => 3-Phospho-D-glycerate. ATP + 3-Phospho-D-glycerate <=> ADP + 3-Phospho-D-glyceroyl phosphate (R01512, EC 2.7.2.3). Catalysed by phosphoglycerate kinase: ACQYWY_17375.

[Further reactions]
UDP-alpha-D-galactose <=> UDP-glucose. UDP-glucose <=> UDP-alpha-D-galactose (R00291, EC 5.1.3.2). Catalysed by UDP-glucose 4-epimerase: galE (ACQYWY_01040), galE (ACQYWY_11365).
D-Glucose 1-phosphate <=> UDP-glucose. UTP + D-Glucose 1-phosphate <=> Diphosphate + UDP-glucose (R00289, EC 2.7.7.9). Catalysed by UTP--glucose-1-phosphate uridylyltransferase: galU (ACQYWY_07885).
D-Glucose 1-phosphate <=> alpha-D-Glucose 6-phosphate (R00959, EC 5.4.2.2). Catalysed by phosphomannomutase / phosphoglucomutase: ACQYWY_04305.

[Modules complete in this genome]
Galactonate degradation, De Ley-Doudoroff pathway, galactonate => glycerate-3P (M00552)
